One subsystem of AGORA2 Paraburkholderia sediminicola LMG 24238, a genome-scale metabolic model of Paraburkholderia sediminicola LMG 24238, version 2.01: 18 reactions and 6 genes.
Reactions are grouped by the subsystem they have in other AGORA2 strains.

1. Hydrolysis of L-alanyl-L-aspartate, EC 3.4.11.23
   L-alanyl-L-aspartate + H2O <-> L-alanine + L-aspartate  (cytoplasm)
   Genes: BLT79_RS21435 or BLT79_RS07270 or BLT79_RS28340 or BLT79_RS05600 or BLT79_RS02755 or BLT79_RS02370 or BLT79_RS02370

2. Hydrolysis of L-alanyl-L-glutamine, EC 3.4.11.23
   L-alanyl-L-glutamine + H2O <-> L-alanine + L-glutamine  (cytoplasm)
   Genes: BLT79_RS21435 or BLT79_RS07270 or BLT79_RS28340 or BLT79_RS05600 or BLT79_RS02755 or BLT79_RS02370 or BLT79_RS02370

3. Hydrolysis of L-alanyl-L-glutamate, EC 3.4.11.23
   L-alanyl-L-glutamate + H2O <-> L-alanine + L-glutamate  (cytoplasm)
   Genes: BLT79_RS21435 or BLT79_RS07270 or BLT79_RS28340 or BLT79_RS05600 or BLT79_RS02755 or BLT79_RS02370 or BLT79_RS02370

4. Hydrolysis of L-alanylglycine, EC 3.4.11.23
   L-alanylglycine + H2O <-> L-alanine + Glycine  (cytoplasm)
   Genes: BLT79_RS07270 or BLT79_RS21435 or BLT79_RS28340 or BLT79_RS05600 or BLT79_RS02755 or BLT79_RS02370 or BLT79_RS02370

5. Hydrolysis of L-alanyl-L-histidine, EC 3.4.11.23
   L-alanyl-L-histidine + H2O <-> L-alanine + L-histidine  (cytoplasm)
   Genes: BLT79_RS21435 or BLT79_RS07270 or BLT79_RS28340 or BLT79_RS05600 or BLT79_RS02755 or BLT79_RS02370 or BLT79_RS02370

6. Hydrolysis of L-alanyl-L-leucine, EC 3.4.11.23
   L-alanyl-L-leucine + H2O <-> L-alanine + L-leucine  (cytoplasm)
   Genes: BLT79_RS21435 or BLT79_RS07270 or BLT79_RS28340 or BLT79_RS05600 or BLT79_RS02755 or BLT79_RS02370 or BLT79_RS02370

7. Hydrolysis of L-alanyl-L-threonine, EC 3.4.11.23
   L-alanyl-L-threonine + H2O <-> L-alanine + L-threonine  (cytoplasm)
   Genes: BLT79_RS07270 or BLT79_RS21435 or BLT79_RS28340 or BLT79_RS05600 or BLT79_RS02755 or BLT79_RS02370 or BLT79_RS02370

8. Hydrolysis of L-methionyl-L-alanine, EC 3.4.11.23
   H2O + L-methionyl-L-alanine <-> L-alanine + L-methionine  (cytoplasm)
   Genes: BLT79_RS21435 or BLT79_RS07270 or BLT79_RS28340 or BLT79_RS05600 or BLT79_RS02755 or BLT79_RS02370 or BLT79_RS02370

9. Hydrolysis of Glycyl-L-methionine, EC 3.4.11.23
   Glycyl-L-methionine + H2O <-> Glycine + L-methionine  (cytoplasm)
   Genes: BLT79_RS07270 or BLT79_RS21435 or BLT79_RS28340 or BLT79_RS05600 or BLT79_RS02755 or BLT79_RS02370 or BLT79_RS02370

10. Hydrolysis of Glycyl-L-asparagine, EC 3.4.11.23
   Glycyl-L-asparagine + H2O <-> L-asparagine + Glycine  (cytoplasm)
   Genes: BLT79_RS21435 or BLT79_RS07270 or BLT79_RS28340 or BLT79_RS05600 or BLT79_RS02755 or BLT79_RS02370 or BLT79_RS02370

11. Hydrolysis of Glycyl-L-aspartate, EC 3.4.11.23
   Glycyl-L-aspartate + H2O <-> L-aspartate + Glycine  (cytoplasm)
   Genes: BLT79_RS07270 or BLT79_RS21435 or BLT79_RS28340 or BLT79_RS05600 or BLT79_RS02755 or BLT79_RS02370 or BLT79_RS02370

12. Hydrolysis of Glycyl-L-glutamine, EC 3.4.11.23
   Glycyl-L-glutamine + H2O <-> L-glutamine + Glycine  (cytoplasm)
   Genes: BLT79_RS07270 or BLT79_RS21435 or BLT79_RS28340 or BLT79_RS05600 or BLT79_RS02755 or BLT79_RS02370 or BLT79_RS02370

13. Hydrolysis of Glycyl-L-glutamate, EC 3.4.11.23
   Glycyl-L-glutamate + H2O <-> L-glutamate + Glycine  (cytoplasm)
   Genes: BLT79_RS07270 or BLT79_RS21435 or BLT79_RS28340 or BLT79_RS05600 or BLT79_RS02755 or BLT79_RS02370 or BLT79_RS02370

14. Hydrolysis of Glycylleucine, EC 3.4.11.2
   Glycylleucine + H2O <-> Glycine + L-leucine  (cytoplasm)
   Genes: BLT79_RS07270 or BLT79_RS21435 or BLT79_RS28340 or BLT79_RS05600 or BLT79_RS02755 or BLT79_RS02370 or BLT79_RS02370

15. Hydrolysis of Glycylphenylalanine, EC 3.4.11.2
   Glycylphenylalanine + H2O <-> Glycine + L-phenylalanine  (cytoplasm)
   Genes: BLT79_RS21435 or BLT79_RS07270 or BLT79_RS28340 or BLT79_RS05600 or BLT79_RS02755 or BLT79_RS02370 or BLT79_RS02370

16. Hydrolysis of Prolylglycine, EC 3.4.13.18
   Glycylproline + H2O <-> Glycine + L-proline  (cytoplasm)
   Genes: BLT79_RS07270 or BLT79_RS21435 or BLT79_RS28340 or BLT79_RS05600 or BLT79_RS02755 or BLT79_RS02370 or BLT79_RS02370

17. Hydrolysis of Glycyl-L-tyrosine, EC 3.4.11.23
   Glycyl-L-tyrosine + H2O <-> Glycine + L-tyrosine  (cytoplasm)
   Genes: BLT79_RS21435 or BLT79_RS07270 or BLT79_RS28340 or BLT79_RS05600 or BLT79_RS02755 or BLT79_RS02370 or BLT79_RS02370

18. Gly-Cys aminopeptidase
   Gly-Cys + H2O -> L-cysteine + Glycine  (cytoplasm)
   Genes: BLT79_RS21435 or BLT79_RS07270 or BLT79_RS28340 or BLT79_RS05600 or BLT79_RS02755 or BLT79_RS02370 or BLT79_RS02370

Subsystem: Peptide metabolism